AGORA2 Fusicatenibacter saccharivorans ERR1022400: Tyrosine metabolism
Organism: Fusicatenibacter saccharivorans ERR1022400
3 reactions and 4 genes.

- Nicotinamide adenine dinucleotide + Prephenate => 3-(4-hydroxyphenyl)pyruvate + Carbon dioxide + Nicotinamide adenine dinucleotide - reduced in the cytosol. prephenate dehydrogenase (EC 1.3.1.12), encoded by ERR1022400.contigs.RAST.CDS.2787.
- 2-Oxoglutarate + L-tyrosine <=> 3-(4-hydroxyphenyl)pyruvate + L-glutamate in the cytosol. Tyrosine Transaminase (EC 2.6.1.1, 2.6.1.5, 2.6.1.57, 2.6.1.9), encoded by (ERR1022400.contigs.RAST.CDS.3253 or ERR1022400.contigs.RAST.CDS.1000) or ERR1022400.contigs.RAST.CDS.1000 or (ERR1022400.contigs.RAST.CDS.2521 and unknown gene).
- Nicotinamide adenine dinucleotide phosphate + Prephenate => 3-(4-hydroxyphenyl)pyruvate + Carbon dioxide + Nicotinamide adenine dinucleotide phosphate - reduced in the cytosol. PrephenateNADP+ oxidoreductase(decarboxylating) (EC 1.3.1.13), encoded by ERR1022400.contigs.RAST.CDS.2787.

Genes: ERR1022400.contigs.RAST.CDS.2787, ERR1022400.contigs.RAST.CDS.3253, ERR1022400.contigs.RAST.CDS.1000, ERR1022400.contigs.RAST.CDS.2521